Phosphatidylglycerol biosynthesis in Acinonyx jubatus

Class: Phospholipid metabolism. Proteins placed by automatic annotation (unreviewed entries).

Sub-pathway: phosphatidylglycerol from CDP-diacylglycerol
Step 1 of 2: CDP-diacylglycerol--glycerol-3-phosphate 1-phosphatidyltransferase (EC 2.7.8.5). Genes: PGS1 (A0A6J1YSR7)
  a CDP-1,2-diacyl-sn-glycerol + sn-glycerol 3-phosphate = a 1,2-diacyl-sn-glycero-3-phospho-(1'-sn-glycero-3'-phosphate) + CMP + H(+) [RHEA:12593]
